One subsystem of EMBL GEMs Azospirillum halopraeferens DSM 3675, a genome-scale metabolic model of Azospirillum halopraeferens DSM 3675: 7 reactions and 7 genes.
The model file names no subsystems; reactions are grouped by the subsystem or pathway that their identifiers have in BiGG, VMH, KEGG or MetaCyc, so a group may be only a fragment of its pathway.

- FADH2 + O2 + 4-Hydroxyphenylacetate → FAD + H2O + 3-4-Dihydroxyphenylacetate in the cytosol. 4 hydroxyphenylacetate 3 monooxygenase FADH2 (EC 1.14.14.9), encoded by WP_029006837.1.
- O2 + 3-4-Dihydroxyphenylacetate → H+ + 2-Hydroxy-5-carboxymethylmuconate-Semialdehyde in the cytosol. 3 4 dihydroxyphenylacetate 2 3 dioxygenase (EC 1.13.11.15), encoded by WP_029006842.1.
- H2O + NAD+ + 2-Hydroxy-5-carboxymethylmuconate-Semialdehyde → 2 H+ + NADH + 5-Carboxymethyl-2-hydroxymuconate in the cytosol. 4 carboxy 2 hydroxymuconate 6 semialdehyde dehydrogenase (EC 1.2.1.60), encoded by WP_029010022.1.
- H+ + NADH + O2 + 4-Hydroxyphenylacetate → H2O + NAD+ + 3-4-Dihydroxyphenylacetate in the cytosol. 4 hydroxyphenylacetate 3 monooxygenase nadh (EC 1.14.14.9), encoded by WP_029006837.1.
- H+ + 5-Carboxy-2-oxohept-3-enedioate → CO2 + 2-Hydroxyhepta-2-4-dienedioate in the cytosol. 5 carboxy 2 oxohept 3 enedioate decarboxylation, encoded by WP_029008215.1 or WP_029009253.1.
- H2O + 2-Hydroxyhepta-2-4-dienedioate → 4-Hydroxy-2-ketopimelate in the cytosol. 2hh24dd hydratase, encoded by WP_029010059.1.
- 4-Hydroxy-2-ketopimelate → Pyruvate + Succinic semialdehyde in the cytosol. 4h2kpi Lyase (EC 4.1.2.52), encoded by WP_029010264.1.

Subsystem: 4 hydroxyphenylacetate catabolism